Organism: Arthrobacter cupressi. Proteins placed by automatic annotation (unreviewed entries).

Sub-pathway: betaine aldehyde from choline (cytochrome c reductase route)
Step 1 of 1: choline dehydrogenase (EC 1.1.99.1). Genes: SAMN05216555_101120 (A0A1G8I499)
  choline + A = betaine aldehyde + AH2 [RHEA:17433]

Pathway: betaine biosynthesis via choline pathway (amine and polyamine biosynthesis) in Arthrobacter cupressi.
